AGORA2 Lachnospiraceae nov ERR1203970: Phenylalanine metabolism
Organism: Lachnospiraceae nov ERR1203970
10 reactions and 10 genes.
Reactions are grouped by the subsystem they have in other AGORA2 strains.

1. 3-deoxy-D-arabino-heptulosonate 7-phosphate synthetase (DDPA), EC 4.1.2.15
   D-Erythrose 4-phosphate + Water + Phosphoenolpyruvate → 2-Dehydro-3-deoxy-D-arabino-heptonate 7-phosphate + hydrogenphosphate  (cytoplasm)
   Genes: unknown genes and ERR1203970.contigs.RAST.CDS.3389

2. 3-dehydroquinate synthase (DHQS), EC 4.2.3.4
   2-Dehydro-3-deoxy-D-arabino-heptonate 7-phosphate → 3-Dehydroquinate + hydrogenphosphate  (cytoplasm)
   Genes: ERR1203970.contigs.RAST.CDS.1108

3. 3-dehydroquinate dehydratase, irreversible (DHQTi), EC 4.2.1.10
   3-Dehydroquinate → 3-Dehydroshikimate + Water  (cytoplasm)
   Genes: ERR1203970.contigs.RAST.CDS.3535

4. shikimate dehydrogenase (SHK3Dr), EC 1.1.1.25
   3-Dehydroshikimate + proton + Nicotinamide adenine dinucleotide phosphate - reduced ⇌ Nicotinamide adenine dinucleotide phosphate + Shikimate  (cytoplasm)
   Genes: ERR1203970.contigs.RAST.CDS.3536

5. shikimate kinase (SHKK), EC 2.7.1.71
   ATP + Shikimate → ADP + proton + Shikimate 5-phosphate  (cytoplasm)
   Genes: ERR1203970.contigs.RAST.CDS.858

6. 3-phosphoshikimate 1-carboxyvinyltransferase (PSCVT), EC 2.5.1.19
   Phosphoenolpyruvate + Shikimate 5-phosphate ⇌ 5-O-(1-Carboxyvinyl)-3-phosphoshikimate + hydrogenphosphate  (cytoplasm)
   Genes: ERR1203970.contigs.RAST.CDS.658

7. chorismate synthase (CHORS), EC 4.2.3.5
   5-O-(1-Carboxyvinyl)-3-phosphoshikimate → chorismate + hydrogenphosphate  (cytoplasm)
   Genes: ERR1203970.contigs.RAST.CDS.3811

8. L-arogenate:2-oxoglutarate aminotransferase (LARGNAT), EC 2.6.1.57
   L-Arogenate + Oxaloacetate ⇌ L-aspartate + Prephenate  (cytoplasm)
   Genes: ERR1203970.contigs.RAST.CDS.3755

9. prephenate dehydratase (PPNDH), EC 4.2.1.51
   proton + Prephenate → Carbon dioxide + Water + keto-phenylpyruvate  (cytoplasm)
   Genes: ERR1203970.contigs.RAST.CDS.3084

10. Phenylalanine Transaminase (PHETA1), EC 2.6.1.1, 2.6.1.42, 2.6.1.5, 2.6.1.57, 2.6.1.58, 2.6.1.9
   2-Oxoglutarate + L-phenylalanine ⇌ L-glutamate + keto-phenylpyruvate  (cytoplasm)
   Genes: ERR1203970.contigs.RAST.CDS.3755 or (ERR1203970.contigs.RAST.CDS.774 and unknown gene)